RNA biosynthesis > transcriptional regulation > MYB  transcription factor superfamily > transcription factor (MYB)
Selaginella moellendorffii, MapMan bin assignment (PLAZA 5.0)

Identifier: 15.5.2.1
Parent bin: RNA biosynthesis > transcriptional regulation > MYB  transcription factor superfamily

Genes assigned to this bin (31):
SMO165G0164, SMO164G0184, SMO361G0382, SMO351G0149, SMO145G0217, SMO143G0040, SMO145G0069, SMO351G0227, SMO351G0280, SMO144G0137, SMO358G0447, SMO367G0504, SMO358G0358, SMO147G0161, SMO364G0077, SMO367G0315, SMO361G0730, SMO364G0641, SMO356G0168, SMO232G0010, SMO115G0294, SMO364G0938, SMO356G0064, SMO147G0203, SMO367G0639,
SMO144G0207, SMO364G0552, SMO367G1152, SMO118G0030, SMO137G0305, SMO169G0032
